Glycerophospholipid metabolism in Oryzias latipes
Subsystem of Path2Models BMID000000140257, a genome-scale metabolic model of Oryzias latipes. It holds 48 reactions and 83 genes.
The model assigns no subsystems; reactions are grouped by the KEGG pathway of their KEGG reaction, so a group may be only a fragment of its pathway. Arrows are two-way because the pipeline did not curate directions.

1. CDP-diacylglycerol:myo-inositol 3-phosphatidyltransferase, EC 2.7.8.11
   H(+) + CMP + a 1-phosphatidyl-1D-myo-inositol <-> myo-inositol + a CDP-diacylglycerol  (intracellular)
   Genes: si:ch1073-145m9.1 or cdipt
   KEGG R01802

2. CTP:phosphatidate cytidyltransferase, EC 2.7.7.41
   H(+) + diphosphate(3-) + a CDP-diacylglycerol <-> H(+) + a 1,2-diacylglycerol-3-phosphate + CTP(3-)  (intracellular)
   Genes: cds2 or cds1
   KEGG R01799

3. 1,2-diacyl-sn-glycerol 3-phosphate phosphohydrolase, EC 3.1.3.4, 3.1.3.81
   1,2-diacyl-sn-glycerol + phosphate <-> a 1,2-diacylglycerol-3-phosphate + H2O  (intracellular)
   Genes: LOC101159828 or lpin2 or ppap2d or lpin1b or plpp2a or plpp1a or plpp3 or dgkaa or dgke or dgkb or si:dkey-172j4.3 or dgkh or dgki or dgkq or dgkzb
   KEGG R02239

4. acyl-CoA:1-acyl-sn-glycerol-3-phosphate 2-O-acyltransferase, EC 2.3.1.51
   a 1,2-diacylglycerol-3-phosphate + CoA <-> 1-acyl-sn-glycerol 3-phosphate + acyl-CoA  (intracellular)
   Genes: lclat1 or agpat3 or agpat4 or mboat1 or agpat2 or mboat2a
   KEGG R02241

5. acyl-CoA:sn-glycerol-3-phosphate 1-O-acyltransferase, EC 2.3.1.15
   CoA + 1-acyl-sn-glycerol 3-phosphate <-> acyl-CoA + sn-glycerol 3-phosphate(2-)  (intracellular)
   Genes: gpat2 or agpat9l or LOC101171838 or gpam
   KEGG R00851

6. Acyl-CoA:glycerone-phosphate O-acyltransferase, EC 2.3.1.42
   CoA + 1-acylglycerone 3-phosphate <-> acyl-CoA + glycerone phosphate  (intracellular)
   Genes: gnpat
   KEGG R01013

7. Acyl-CoA:1-acyl-sn-glycero-3-phosphocholine O-acyltransferase, EC 2.3.1.23, 2.3.1.51
   a 1,2-diacyl-sn-glycero-3-phosphocholine + CoA <-> acyl-CoA + 1-acylglycerophosphocholine  (intracellular)
   Genes: lpcat3 or LOC101159130 or lpcat4 or lpcat2
   KEGG R01318

8. Phosphatidylcholine 2-acylhydrolase, EC 3.1.1.4
   H(+) + fatty acid anion + 1-acylglycerophosphocholine <-> H(+) + a 1,2-diacyl-sn-glycero-3-phosphocholine + H2O  (intracellular)
   Genes: pla2g1b or LOC101156151 or LOC101156220 or LOC101173712 or LOC101157546 or pla2g6 or proca1 or plb1 or pla2g10 or pla2g4ab or LOC101175621
   KEGG R01313, R01315

9. R07377, EC 2.7.8.-
   3-sn-phosphatidyl-L-serine + choline <-> a 1,2-diacyl-sn-glycero-3-phosphocholine + L-serine  (intracellular)
   Genes: ptdss1a
   KEGG R07377

10. CDP-choline:1,2-diacyl-sn-glycerol cholinephosphotransferase, EC 2.7.8.2
   H(+) + a 1,2-diacyl-sn-glycero-3-phosphocholine + CMP <-> CDP-choline(1-) + 1,2-diacyl-sn-glycerol  (intracellular)
   Genes: 101159156 or chpt1
   KEGG R01321

11. ATP:1,2-diacylglycerol 3-phosphotransferase, EC 2.7.1.107
   H(+) + a 1,2-diacylglycerol-3-phosphate + ADP <-> ATP + 1,2-diacyl-sn-glycerol  (intracellular)
   Genes: dgkaa or dgke or dgkb or si:dkey-172j4.3 or dgkh or dgki or dgkq or dgkzb or LOC101159828 or lpin2 or ppap2d or lpin1b or plpp2a or plpp1a or plpp3
   KEGG R02240

12. CDPethanolamine:1,2-diacylglycerol ethanolaminephosphotransferase, EC 2.7.8.1
   H(+) + CMP + sn-glycero-3-phosphoethanolamine zwitterion <-> CDP-ethanolamine(1-) + 1,2-diacyl-sn-glycerol  (intracellular)
   Genes: 101159156 or selenoi
   KEGG R02057

13. CTP:1,2-diacyl-sn-glycerol 3-phosphotransferase, EC 2.7.1.174
   H(+) + a 1,2-diacylglycerol-3-phosphate + CDP <-> 1,2-diacyl-sn-glycerol + CTP(3-)  (intracellular)
   Genes: dgkaa or dgke or LOC101159828 or dgkb or lpin2 or si:dkey-172j4.3 or dgkh or ppap2d or dgki or lpin1b or dgkq or plpp2a or dgkzb or plpp1a or plpp3
   KEGG R09944

14. CTP:choline-phosphate cytidylyltransferase, EC 2.7.7.15
   H(+) + choline phosphate + CTP(3-) <-> H(+) + diphosphate(3-) + CDP-choline(1-)  (intracellular)
   Genes: pcyt1aa or pcyt1ba
   KEGG R01890

15. CTP:ethanolamine-phosphate cytidylyltransferase, EC 2.7.7.14
   H(+) + diphosphate(3-) + CDP-ethanolamine(1-) <-> H(+) + phosphoethanolamine + CTP(3-)  (intracellular)
   Genes: LOC101171141 or LOC101172414
   KEGG R02038

16. ATP:ethanolamine O-phosphotransferase, EC 2.7.1.82
   H(+) + phosphoethanolamine + ADP <-> ethanolamine + ATP  (intracellular)
   Genes: chkb or chka or etnk2 or etnk1
   KEGG R01468

17. L-1-phosphatidylethanolamine:L-serine phosphatidyltransferase, EC 2.7.8.29
   ethanolamine + 3-sn-phosphatidyl-L-serine <-> sn-glycero-3-phosphoethanolamine zwitterion + L-serine  (intracellular)
   Genes: ptdss2 or pisd
   KEGG R07376

18. Phosphatidylethanolamine phosphatidohydrolase, EC 3.1.4.4
   H2O + sn-glycero-3-phosphoethanolamine zwitterion <-> a 1,2-diacylglycerol-3-phosphate + ethanolamine  (intracellular)
   Genes: pld2 or pld3 or pld4 or pld1b
   KEGG R02051

19. Phosphatidylcholine phosphatidohydrolase, EC 3.1.4.4
   H(+) + a 1,2-diacylglycerol-3-phosphate + choline <-> a 1,2-diacyl-sn-glycero-3-phosphocholine + H2O  (intracellular)
   Genes: pld2 or pld3 or pld4 or pld1b
   KEGG R01310

20. Phosphatidylcholine 1-acylhydrolase, EC 3.1.1.32
   H(+) + 2-acylglycerophosphocholine + fatty acid anion <-> H(+) + a 1,2-diacyl-sn-glycero-3-phosphocholine + H2O  (intracellular)
   Genes: LOC101157546
   KEGG R01314, R01316

21. Phosphatidylcholine:sterol O-acyltransferase, EC 2.3.1.43
   steryl ester + 1-acylglycerophosphocholine <-> a 1,2-diacyl-sn-glycero-3-phosphocholine + Sterol  (intracellular)
   Genes: lcat
   KEGG R02114

22. S-Adenosyl-L-methionine:phosphatidyl-N-dimethylethanolamine N-methyltransferase, EC 2.1.1.16, 2.1.1.71
   H(+) + a 1,2-diacyl-sn-glycero-3-phosphocholine + S-adenosyl-L-homocysteine <-> S-adenosyl-L-methionine + phosphatidyl-N,N-dimethylethanolamine  (intracellular)
   Genes: 101174642
   KEGG R01320

23. S-Adenosyl-L-methionine:phosphatidyl-N-methylethanolamine N-methyltransferase, EC 2.1.1.16, 2.1.1.71
   H(+) + S-adenosyl-L-homocysteine + phosphatidyl-N,N-dimethylethanolamine <-> S-adenosyl-L-methionine + phosphatidyl-N-methylethanolamine  (intracellular)
   Genes: 101174642
   KEGG R03424

24. S-Adenosyl-L-methionine:phosphatidylethanolamine N-methyltransferase, EC 2.1.1.17
   H(+) + S-adenosyl-L-homocysteine + phosphatidyl-N-methylethanolamine <-> S-adenosyl-L-methionine + sn-glycero-3-phosphoethanolamine zwitterion  (intracellular)
   Genes: 101174642
   KEGG R02056

25. Phosphatidylethanolamine 2-acylhydrolase, EC 3.1.1.4
   H2O + sn-glycero-3-phosphoethanolamine zwitterion <-> H(+) + fatty acid anion + 1-acyl-sn-glycero-3-phosphoethanolamine  (intracellular)
   Genes: pla2g1b or LOC101156151 or LOC101156220 or LOC101173712 or LOC101157546 or pla2g6 or proca1 or plb1 or pla2g10 or pla2g4ab or LOC101175621
   KEGG R02053

26. Phosphatidylserine 1-acylhydrolase, EC 3.1.1.32
   H2O + 3-sn-phosphatidyl-L-serine <-> 2-acyl-sn-glycero-3-phosphoserine + fatty acid anion  (intracellular)
   Genes: LOC101157546
   KEGG R04034

27. Phosphatidylethanolamine 1-acylhydrolase, EC 3.1.1.32
   H2O + sn-glycero-3-phosphoethanolamine zwitterion <-> H(+) + fatty acid anion + 2-acyl-sn-glycero-3-phosphoethanolamine  (intracellular)
   Genes: LOC101157546
   KEGG R02054

28. 1-Acyl-sn-glycero-3-phosphoethanolamine aldehydohydrolase, EC 3.1.1.5
   H2O + 1-acyl-sn-glycero-3-phosphoethanolamine <-> H(+) + sn-glycero-3-phosphoethanolamine zwitterion + fatty acid anion  (intracellular)
   Genes: pnpla6 or pnpla7b or lypla1 or plb1 or pnpla7a
   KEGG R03416

29. L-2-Lysophosphatidylethanolamine aldehydohydrolase, EC 3.1.1.5
   H2O + 2-acyl-sn-glycero-3-phosphoethanolamine <-> sn-glycero-3-phosphoethanolamine zwitterion + fatty acid anion  (intracellular)
   Genes: pnpla6 or pnpla7b or plb1 or lypla2 or pnpla7a
   KEGG R03417

30. R02744, EC 3.1.1.5
   H2O + 2-acylglycerophosphocholine <-> H(+) + L-alpha-glycerophosphocholine + fatty acid anion  (intracellular)
   Genes: pnpla6 or pnpla7b or plb1 or lypla2 or pnpla7a
   KEGG R02744, R02747

31. 1-Acyl-sn-glycero-3-phosphocholine acylhydrolase, EC 3.1.1.4, 3.1.1.5
   H2O + 1-acylglycerophosphocholine <-> L-alpha-glycerophosphocholine + fatty acid anion  (intracellular)
   Genes: pnpla6 or pnpla7b or lypla1 or plb1 or pla2g15 or pnpla7a
   KEGG R02746, R07291

32. Acyl-CoA:1-acyl-sn-glycero-3-phosphoethanolamine O-acyltransferase, EC 2.3.1.23, 2.3.1.51
   CoA + sn-glycero-3-phosphoethanolamine zwitterion <-> acyl-CoA + 1-acyl-sn-glycero-3-phosphoethanolamine  (intracellular)
   Genes: lpcat3 or mboat1 or lpcat4 or mboat2a
   KEGG R04480

33. acyl-CoA:1-acyl-sn-glycero-3-phosphoinositol O-acyltransferase, EC 2.3.1.-, 2.3.1.51
   CoA + a 1-phosphatidyl-1D-myo-inositol <-> acyl-CoA + 1-acylglycerophosphoinositol  (intracellular)
   Genes: lclat1 or agpat3 or agpat4 or mboat7
   KEGG R09034

34. R09037, EC 2.3.1.-
   CoA + a cardiolipin <-> a monolysocardiolipin + acyl-CoA  (intracellular)
   Genes: lclat1 or tafazzin
   KEGG R09037

35. acyl-CoA:1-acyl-sn-glycero-3-phosphoglycerol O-acyltransferase, EC 2.3.1.-, 2.3.1.51
   CoA + sn-glycerol 3-phosphate(2-) <-> acyl-CoA + 1-acyl-sn-glycero-3-phosphoglycerol  (intracellular)
   Genes: lclat1 or LOC101159130 or lpcat4 or lpgat1 or lpcat2
   KEGG R09036

36. acyl-CoA:1-acyl-sn-glycero-3-phosphoserine O-acyltransferase, EC 2.3.1.-, 2.3.1.51
   CoA + 3-sn-phosphatidyl-L-serine <-> 1-acyl-sn-glycero-3-phosphoserine + acyl-CoA  (intracellular)
   Genes: lpcat3 or mboat1 or lpcat4 or mboat2a
   KEGG R09035

37. Phsophatidyl-L-serine carboxy-lyase, EC 4.1.1.65
   H(+) + 3-sn-phosphatidyl-L-serine <-> CO(2) + sn-glycero-3-phosphoethanolamine zwitterion  (intracellular)
   Genes: pisd or ptdss2
   KEGG R02055

38. Phosphoethanolamine phosphohydrolase, EC 3.1.3.75
   ethanolamine + phosphate <-> phosphoethanolamine + H2O  (intracellular)
   Genes: phospho1
   KEGG R06870

39. sn-Glycerol-3-phosphate:NAD+ 2-oxidoreductase, EC 1.1.1.261, 1.1.1.8, 1.1.1.94
   H(+) + NADH(2-) + glycerone phosphate <-> sn-glycerol 3-phosphate(2-) + NAD(+)  (intracellular)
   Genes: LOC101155171 or LOC101158855
   KEGG R00842

40. sn-Glycerol-3-phosphate:(acceptor) 2-oxidoreductase, EC 1.1.5.3, 1.1.99.5
   H(+) + sn-glycerol 3-phosphate(2-) + FAD <-> H(+) + FADH2 + glycerone phosphate  (intracellular)
   Genes: gpd2
   KEGG R00848

41. CDPglycerol phosphoglycerohydrolase, EC 3.6.1.16
   H2O + CDP-glycerol(2-) <-> 2 H(+) + CMP + sn-glycerol 3-phosphate(2-)  (intracellular)
   Genes: 101167996
   KEGG R00855

42. CDP-diacylglycerol:sn-glycerol-3-phosphate 3-phosphatidyltransferase, EC 2.7.8.5
   H(+) + CMP + 3-(3-sn-phosphatidyl)-sn-glycerol 1-phosphate <-> a CDP-diacylglycerol + sn-glycerol 3-phosphate(2-)  (intracellular)
   Genes: pgs1
   KEGG R01801

43. CDP-diacylglycerol:phosphatidylglycerol 3-phosphatidyltransferase, EC 2.7.8.-, 2.7.8.5
   H(+) + CMP + a cardiolipin <-> a CDP-diacylglycerol + sn-glycerol 3-phosphate(2-)  (intracellular)
   Genes: crls1
   KEGG R02030

44. R07390, EC 2.7.8.-
   alditol + a cardiolipin <-> 2 sn-glycerol 3-phosphate(2-)  (intracellular)
   Genes: crls1
   KEGG R07390

45. ATP:choline phosphotransferase, EC 2.7.1.32
   H(+) + choline phosphate + ADP <-> ATP + choline  (intracellular)
   Genes: chkb or chka or phospho1
   KEGG R01021

46. Acetylcholine aectylhydrolase, EC 3.1.1.7, 3.1.1.8
   H2O + acetylcholine <-> H(+) + acetate + choline  (intracellular)
   Genes: ache
   KEGG R01026

47. Acetyl-CoA:choline O-acetyltransferase, EC 2.3.1.6
   CoA + acetylcholine <-> acetyl-CoA(4-) + choline  (intracellular)
   Genes: chata
   KEGG R01023

48. Phosphocholine phosphohydrolase, EC 2.7.7.15, 3.1.3.75
   H2O + choline phosphate <-> phosphate + choline  (intracellular)
   Genes: phospho1 or chkb or chka
   KEGG R06871

Genes: LOC101159828, lpin2, ppap2d, lpin1b, plpp2a, plpp1a, plpp3, dgkaa, dgke, dgkb, si:dkey-172j4.3, dgkh, dgki, dgkq, dgkzb, lclat1, agpat3, agpat4, mboat1, agpat2, mboat2a, gpat2, agpat9l, LOC101171838, gpam, si:ch1073-145m9.1, cdipt, ptdss2, pisd, ptdss1a, gnpat, lpcat3, LOC101159130, lpcat4, lpcat2, 101159156, chpt1, pcyt1aa, pcyt1ba, chkb, chka, phospho1, ache, chata, LOC101171141, LOC101172414, etnk2, etnk1, LOC101157546, pla2g1b, LOC101156151, LOC101156220, LOC101173712, pla2g6, proca1, plb1, pla2g10, pla2g4ab, LOC101175621, pld2, pld3, pld4, pld1b, LOC101155171, LOC101158855, gpd2, lcat, selenoi, pnpla6, pnpla7b, lypla1, pnpla7a, lypla2, cds2, cds1, 101167996, pla2g15, 101174642, pgs1, crls1, mboat7, tafazzin, lpgat1